A KEGG organism pathway
Organism: Brumicola nitratireducens (Prokaryotes > Bacteria > other Gammaproteobacteria > Brumicola)
Projected from a reference pathway through KEGG orthologs, so not all of it need apply to this organism.

[Reactions]
Malonyl-CoA + Acyl-carrier protein => Malonyl-[acyl-carrier protein]. Malonyl-CoA + Acyl-carrier protein <=> CoA + Malonyl-[acyl-carrier protein] (R01626, EC 2.3.1.39). Catalysed by [acyl-carrier-protein] S-malonyltransferase: fabD (GNIT_1730).
Apo-[acyl-carrier protein] => Acyl-carrier protein. CoA + Apo-[acyl-carrier protein] <=> Adenosine 3',5'-bisphosphate + Acyl-carrier protein (R01625, EC 2.7.8.7). Catalysed by holo-[acyl-carrier protein] synthase: acpS (GNIT_0722).

[Other genes on the map]
acpP (GNIT_1732): acyl carrier protein [K02078]
GNIT_2865: phosphopantetheine-binding protein [K02078]

This pathway is Mycolic acid biosynthesis - Brumicola nitratireducens.
KEGG pathway gni00074
Class: Metabolism > Lipid metabolism
